IMP biosynthesis via de novo pathway in Alkalicoccus daliensis

Class: Purine metabolism. Proteins placed by automatic annotation (unreviewed entries).

Sub-pathway: IMP from 5-formamido-1-(5-phospho-D-ribosyl)imidazole-4-carboxamide
Step 1 of 1: IMP cyclohydrolase (EC 3.5.4.10); phosphoribosylaminoimidazolecarboxamide formyltransferase (EC 2.1.2.3). Genes: purH (SAMN04488053_11831, A0A1H0KKG9)
  IMP + H2O = 5-formamido-1-(5-phospho-D-ribosyl)imidazole-4-carboxamide [RHEA:18445]
  (6R)-10-formyltetrahydrofolate + 5-amino-1-(5-phospho-beta-D-ribosyl)imidazole-4-carboxamide = 5-formamido-1-(5-phospho-D-ribosyl)imidazole-4-carboxamide + (6S)-5,6,7,8-tetrahydrofolate [RHEA:22192]

Sub-pathway: N(1)-(5-phospho-D-ribosyl)glycinamide from 5-phospho-alpha-D-ribose 1-diphosphate
Step 1 of 2: amidophosphoribosyltransferase (EC 2.4.2.14). Genes: purF (SAMN04488053_11828, A0A1H0KJZ4)
  5-phospho-beta-D-ribosylamine + L-glutamate + diphosphate = 5-phospho-alpha-D-ribose 1-diphosphate + L-glutamine + H2O [RHEA:14905]
Step 2 of 2: phosphoribosylamine--glycine ligase (EC 6.3.4.13). Genes: purD (SAMN04488053_11832, A0A1H0KKI1)
  5-phospho-beta-D-ribosylamine + glycine + ATP = N(1)-(5-phospho-beta-D-ribosyl)glycinamide + ADP + phosphate + H(+) [RHEA:17453]

Sub-pathway: N(2)-formyl-N(1)-(5-phospho-D-ribosyl)glycinamide from N(1)-(5-phospho-D-ribosyl)glycinamide (10-formyl THF route)
Step 1 of 1: phosphoribosylglycinamide formyltransferase 1 (EC 2.1.2.2). Genes: purN (SAMN04488053_11830, A0A1H0KJR9)
  N(1)-(5-phospho-beta-D-ribosyl)glycinamide + (6R)-10-formyltetrahydrofolate = N(2)-formyl-N(1)-(5-phospho-beta-D-ribosyl)glycinamide + (6S)-5,6,7,8-tetrahydrofolate + H(+) [RHEA:15053]

Sub-pathway: 5-amino-1-(5-phospho-D-ribosyl)imidazole from N(2)-formyl-N(1)-(5-phospho-D-ribosyl)glycinamide
Step 1 of 2: phosphoribosylformylglycinamidine synthase (EC 6.3.5.3). Genes: purS (SAMN04488053_11825, A0A1H0KJB2), purL (SAMN04488053_11827, A0A1H0KJH7)
  N(2)-formyl-N(1)-(5-phospho-beta-D-ribosyl)glycinamide + L-glutamine + ATP + H2O = 2-formamido-N(1)-(5-O-phospho-beta-D-ribosyl)acetamidine + L-glutamate + ADP + phosphate + H(+) [RHEA:17129]
Step 1 of 2: phosphoribosylformylglycinamidine synthase (EC 6.3.5.3); glutaminase (EC 3.5.1.2). Genes: purQ (SAMN04488053_11826, A0A1H0KJ85)
  N(2)-formyl-N(1)-(5-phospho-beta-D-ribosyl)glycinamide + L-glutamine + ATP + H2O = 2-formamido-N(1)-(5-O-phospho-beta-D-ribosyl)acetamidine + L-glutamate + ADP + phosphate + H(+) [RHEA:17129]
  L-glutamine + H2O = L-glutamate + NH4(+) [RHEA:15889]
Step 2 of 2: phosphoribosylformylglycinamidine cyclo-ligase (EC 6.3.3.1). Genes: purM (SAMN04488053_11829, A0A1H0KJN9)
  2-formamido-N(1)-(5-O-phospho-beta-D-ribosyl)acetamidine + ATP = 5-amino-1-(5-phospho-beta-D-ribosyl)imidazole + ADP + phosphate + H(+) [RHEA:23032]

Sub-pathway: 5-amino-1-(5-phospho-D-ribosyl)imidazole-4-carboxylate from 5-amino-1-(5-phospho-D-ribosyl)imidazole (N5-CAIR route)
Step 1 of 2: 5-(carboxyamino)imidazole ribonucleotide synthase (EC 6.3.4.18). Genes: purK (SAMN04488053_11822, A0A1H0KJM6)
  5-amino-1-(5-phospho-beta-D-ribosyl)imidazole + hydrogencarbonate + ATP = 5-carboxyamino-1-(5-phospho-D-ribosyl)imidazole + ADP + phosphate + 2 H(+) [RHEA:19317]
Step 2 of 2: 5-(carboxyamino)imidazole ribonucleotide mutase (EC 5.4.99.18). Genes: purE (SAMN04488053_11821, A0A1H0KIY3)
  5-carboxyamino-1-(5-phospho-D-ribosyl)imidazole + H(+) = 5-amino-1-(5-phospho-D-ribosyl)imidazole-4-carboxylate [RHEA:13193]

Sub-pathway: 5-amino-1-(5-phospho-D-ribosyl)imidazole-4-carboxamide from 5-amino-1-(5-phospho-D-ribosyl)imidazole-4-carboxylate
Step 1 of 2: phosphoribosylaminoimidazolesuccinocarboxamide synthase (EC 6.3.2.6). Genes: purC (SAMN04488053_11824, A0A1H0KJV9)
  5-amino-1-(5-phospho-D-ribosyl)imidazole-4-carboxylate + L-aspartate + ATP = (2S)-2-[5-amino-1-(5-phospho-beta-D-ribosyl)imidazole-4-carboxamido]succinate + ADP + phosphate + 2 H(+) [RHEA:22628]
Step 2 of 2: adenylosuccinate lyase (EC 4.3.2.2). Genes: SAMN04488053_11823 (A0A1H0KJF6)
  (2S)-2-[5-amino-1-(5-phospho-beta-D-ribosyl)imidazole-4-carboxamido]succinate = 5-amino-1-(5-phospho-beta-D-ribosyl)imidazole-4-carboxamide + fumarate [RHEA:23920]
  N(6)-(1,2-dicarboxyethyl)-AMP = fumarate + AMP [RHEA:16853]
